A KEGG organism pathway
Organism: Rhizobium binae (Prokaryotes > Bacteria > Alphaproteobacteria > Rhizobium)
Genes are placed on KEGG's reference pathway by orthology. The organism may not use every step.

Reaction sequence 1
1. Nitrate <=> Nitrite. Nitrite + Acceptor + H2O <=> Nitrate + Reduced acceptor (R00798, EC 1.7.99.-). Catalysed by assimilatory nitrate reductase catalytic subunit: J2J99_09265.
2. Nitrite => Ammonia. Ammonia + 3 NAD+ + 2 H2O <=> Nitrite + 3 NADH + 3 H+ (R00787, EC 1.7.1.4). Catalysed by nitrite reductase [NAD(P)H] small subunit: nirD (J2J99_09270); nitrite reductase [NAD(P)H] large subunit: J2J99_09275. Alternatively: Ammonia + 3 NADP+ + 2 H2O <=> Nitrite + 3 NADPH + 3 H+ (R00789, EC 1.7.1.4). Catalysed by nitrite reductase [NAD(P)H] small subunit: nirD; nitrite reductase [NAD(P)H] large subunit: J2J99_09275.

Further reactions
Nitrogen => Ammonia. 16 ATP + Nitrogen + 8 Reduced ferredoxin + 8 H+ + 16 H2O <=> 16 Orthophosphate + 16 ADP + 8 Oxidized ferredoxin + 2 Ammonia + Hydrogen (R05185, EC 1.18.6.1). Catalysed by nitrogenase molybdenum-iron protein alpha chain: nifD (J2J99_29820); nitrogenase iron protein NifH: nifH (J2J99_29825); nitrogenase molybdenum-iron protein beta chain: nifK (J2J99_29815).
Carbamoyl phosphate => Carbamate. ATP + Carbamate <=> ADP + Carbamoyl phosphate (R01395, EC 2.7.2.2). Catalysed by carbamate kinase: arcC (J2J99_00630).
Ammonia => L-Glutamine. ATP + L-Glutamate + Ammonia <=> ADP + Orthophosphate + L-Glutamine (R00253, EC 6.3.1.2). Catalysed by glutamine synthetase: J2J99_03725, J2J99_06965, glnA (J2J99_11055), J2J99_15205, J2J99_16260, glnA (J2J99_29910).
L-Glutamate <=> Ammonia. L-Glutamate + NAD+ + H2O <=> 2-Oxoglutarate + Ammonia + NADH + H+ (R00243, EC 1.4.1.2, 1.4.1.3). Catalysed by glutamate dehydrogenase (NAD(P)+): J2J99_30770, J2J99_31575; glutamate dehydrogenase: J2J99_21870.
L-Glutamate <=> Ammonia. L-Glutamate + NADP+ + H2O <=> 2-Oxoglutarate + Ammonia + NADPH + H+ (R00248, EC 1.4.1.13, 1.4.1.3, 1.4.1.4). Catalysed by glutamate dehydrogenase (NAD(P)+): J2J99_30770, J2J99_31575; glutamate dehydrogenase (NADP+): J2J99_32365; glutamate synthase (NADPH) large chain: gltB (J2J99_18905); glutamate synthase (NADPH) small chain: J2J99_18900.
L-Glutamine => L-Glutamate. 2 L-Glutamate + NADP+ <=> L-Glutamine + 2-Oxoglutarate + NADPH + H+ (R00114, EC 1.4.1.13). Catalysed by glutamate synthase (NADPH) large chain: gltB; glutamate synthase (NADPH) small chain: J2J99_18900.
CO2 => HCO3-. HCO3- + H+ <=> CO2 + H2O (R10092, EC 4.2.1.1). Catalysed by carbonic anhydrase: J2J99_21855; carbonic anhydrase: J2J99_14280.
2-Nitropropane => Nitrite. Ethylnitronate + Oxygen + Reduced FMN <=> Acetaldehyde + Nitrite + FMN + H2O (R00025, EC 1.13.12.16). Catalysed by nitronate monooxygenase: J2J99_02675.
Nitrile => Ammonia. Nitrile + 2 H2O <=> Carboxylate + Ammonia (R00540, EC 3.5.5.1). Catalysed by nitrilase: J2J99_03815, J2J99_32125.

Other genes on the map
J2J99_09280: NarK/NasA family nitrate transporter [K02575]
J2J99_23430: ABC transporter substrate-binding protein [K15576]
ntrB (J2J99_23425): nitrate ABC transporter permease [K15577]
J2J99_23420: ABC transporter ATP-binding protein [K15578; EC 7.3.2.4]

The pathway described above: Nitrogen metabolism - Rhizobium binae
KEGG pathway rbq00910
Class: Metabolism > Energy metabolism

Modules complete in this genome
Assimilatory nitrate reduction, nitrate => ammonia (M00531)
Nitrogen fixation, nitrogen => ammonia (M00175)
